Organism: Zoysia japonica ssp. nagirizaki
Source: MapMan bin assignment (PLAZA 5.0)

Genes assigned to this bin (1):
- Zjn_sc00150.1.g00830.1.sm.mk

MapMan bin: Solute transport > carrier-mediated transport > choline transporter (CHER/CTL1)
Identifier: 24.2.25
Parent bin: Solute transport > carrier-mediated transport
